Progressive trimming of alpha-1,2-linked mannose residues from Man9/8/7GlcNAc2 to produce Man5GlcNAc2

Organism: Rattus norvegicus
Source: Reactome R-RNO-964827; GO: Golgi apparatus N-glycan mannose trimming (GO:1904381)

Inferred computationally, by protein orthology, from the curated human pathway; names of forms and residue numbers follow that pathway's proteins.

PMID: 10915796

Parent pathway: N-glycan trimming and elongation in the cis-Golgi

Steps (the source gives no order):

Reaction 1: Progressive trimming of alpha-1,2-linked mannose residues from Man9GlcNAc2 to produce Man5GlcNAc2
(GlcNAc)2 (Man)9 => 4 Man + (GlcNAc)2 (Man)5 (Asn)1
Location: Golgi lumen
Enzyme or catalyst: MAN1A1/A2/C1 [Golgi membrane], mannosyl-oligosaccharide 1,2-alpha-mannosidase activity (EC 3.2.1.113)
Where:
  (GlcNAc)2 (Man)9 = N-{alpha-Man-(1->3)-[alpha-Man-(1->2)-alpha-Man-(1->6)]-alpha-Man-(1->6)-[alpha-Man-(1->6)-[alpha-Man-(1->2)-alpha-Man-(1->2)]-alpha-Man-(1->3)]-beta-Man-(1->4)-beta-GlcnAc-(1->4)-beta-GlcNAc}-L-Asn residue
  Man = D-mannopyranose
  (GlcNAc)2 (Man)5 (Asn)1 = N-{alpha-Man-(1->3)-[alpha-Man-(1->3)-[alpha-Man-(1->6)]-alpha-Man-(1->6)]-beta-Man-(1->4)-beta-GlcNAc-(1->4)-beta-GlcNac}-L-Asn residue
  MAN1A1/A2/C1 = any of MAN1A1, MAN1A2, MAN1C1
PMID: 10915796
Leads on, in another pathway, to: Addition of GlcNAc to the glycan on the A arm (in N-glycan trimming and elongation in the cis-Golgi)

Reaction 2: Progressive trimming of alpha-1,2-linked mannose residues from Man8GlcNAc2 to produce Man5GlcNAc2
(GlcNAc)2 (Man)8 glycans => 3 Man + (GlcNAc)2 (Man)5 (Asn)1
Location: Golgi lumen
Enzyme or catalyst: MAN1A1/A2/C1 [Golgi membrane], mannosyl-oligosaccharide 1,2-alpha-mannosidase activity (EC 3.2.1.113)
Where:
  (GlcNAc)2 (Man)8 glycans = any of (GlcNAc)2 (Man)8b, (GlcNAc)2 (Man)8a, (GlcNAc)2 (Man)8c
  (GlcNAc)2 (Man)8b = N(4)-{alpha-D-Manp-(1->2)-alpha-D-Manp-(1->2)-alpha-D-Manp-(1->3)-[alpha-D-Manp-(1->3)-[alpha-D-Manp-(1->2)-alpha-D-Manp-(1->6)]-alpha-D-Manp-(1->6)]-beta-D-Manp-(1->4)-beta-D-GlcpNAc-(1->4)-beta-D-GlcpNAc}-Asn residue
  (GlcNAc)2 (Man)8a = N(4)-{alpha-D-Man-(1->2)-alpha-D-Man-(1->3)-[alpha-D-Man-(1->2)-alpha-D-Man-(1->3)-[alpha-D-Man-(1->2)-alpha-D-Man-(1->6)]-alpha-D-Man-(1->6)]-beta-D-Man-(1->4)-beta-D-GlcNAc-(1->4)-beta-D-GlcNAc}-Asn residue
  (GlcNAc)2 (Man)8c = N(4)-{alpha-D-Man-(1->2)-alpha-D-Man-(1->2)-alpha-D-Man-(1->3)-[alpha-D-Man-(1->6)-[alpha-D-Man-(1->2)-alpha-D-Man-(1->3)]-alpha-D-Man-(1->6)]-beta-D-Man-(1->4)-beta-D-GlcNAc-(1->4)-beta-D-GlcNAc}-Asn residue
PMID: 10915796
Leads on, in another pathway, to: Addition of GlcNAc to the glycan on the A arm (in N-glycan trimming and elongation in the cis-Golgi)

Reaction 3: Progressive trimming of alpha-1,2-linked mannose residues from Man7GlcNAc2 to produce Man5GlcNAc2
(GlcNAc)2 (Man)7bc => 2 Man + (GlcNAc)2 (Man)5 (Asn)1
Location: Golgi lumen
Enzyme or catalyst: MAN1A1/A2/C1 [Golgi membrane], mannosyl-oligosaccharide 1,2-alpha-mannosidase activity (EC 3.2.1.113)
Where:
  (GlcNAc)2 (Man)7bc = N(4)-{alpha-D-Man-(1->2)-alpha-D-Man-(1->3)-[alpha-D-Man-(1->3)-[alpha-D-Man-(1->2)-alpha-D-Man-(1->6)]-alpha-D-Man-(1->6)]-beta-D-Man-(1->4)-beta-D-GlcNAc-(1->4)-beta-D-GlcNAc}-Asn residue
PMID: 10915796
Leads on, in another pathway, to: Addition of GlcNAc to the glycan on the A arm (in N-glycan trimming and elongation in the cis-Golgi)

Members (3): Man1a1, Man1a2, Man1c1